Organism: Methylococcus capsulatus Bath, genome GCF_000008325.1 (Gammaproteobacteria); 4 of 4 orthologous groups of one pathway present.

- SerA, Phosphoglycerate dehydrogenase (COG0111; EC 1.1.1.95): MCA_RS14550 (WP_010962158.1, 322 aa)
- SerC, Phosphoserine aminotransferase (COG1932; EC 2.6.1.52): MCA_RS06985 (WP_010960696.1, 360 aa)
- SerB, Phosphoserine phosphatase (COG0560; EC 3.1.3.3): MCA_RS06255 (WP_010960550.1, 280 aa), MCA_RS10220 (WP_010961330.1, 220 aa)
- GlyA, Glycine/serine hydroxymethyltransferase (COG0112; EC 2.1.2.1): MCA_RS08160 (WP_010960918.1, 418 aa)

Pathway or system: Serine biosynthesis.
